Path2Models BMID000000141467: Fluorobenzoate degradation
Organism: Takifugu rubripes
1 reaction and 1 gene.
The model assigns no subsystems; reactions are grouped by the KEGG pathway of their KEGG reaction, so a group may be only a fragment of its pathway. Arrows are two-way because the pipeline did not curate directions.

reaction | equation | compartment | EC | gene rule | PMID
4-fluoromuconolactone lactonohydrolase | H2O + 4-Fluoromuconolactone <-> 2 H(+) + maleylacetate + fluoride | intracellular | 3.1.1.45 | cmbl | -